A pathway in Canis familiaris.

Interactions:
- Cibacron blue inhibits CRYL1 (PMID 15809331)
- Malonate inhibits CRYL1 (PMID 15809331)
- L-gulonate is converted to 3-dehydro-L-gulonate (catalysed by CRYL1; Rhea 12889; PMID 15809331)

Also drawn, without a connecting line: NADH; NAD+

Genes and proteins (1): CRYL1

Metabolites: NAD+ (CHEBI:15846), Cibacron blue (PubChem-compound 172469), 3-dehydro-L-gulonate (ChEBI 57655), Malonate (CHEBI:38083), NADH (CHEBI:16908), L-gulonate (ChEBI 13115)

Pathway name: 13q12 or CRYL1 copy number variation
Canis familiaris pathway, WikiPathways WP5405
This pathway was inferred from Homo sapiens pathway WP5405.gpml (WP5405_r140819) with a 100.0% conversion rate.
Classified as: disease pathway; chromosomal deletion syndrome; disease of mental health; chromosomal duplication syndrome

Deletion or duplication of the CRYL1 gene located at chromosome 13q12 (chr13:20977806-21100012 (GRCh37)) is a risk factor for psychiatric disorders (Kirov et al. 2014).

References:
- Ishikura S et al. (2005) Structural and functional characterization of rabbit and human L-gulonate 3-dehydrogenase. J Biochem. PMID 15809331